Thiamine metabolism - Apis cerana (Asiatic honeybee)
KEGG pathway acer00730
Organism: Apis cerana (Asiatic honeybee) (Eukaryotes > Animals > Insects > Hymenoptera)
The steps and any description are KEGG's general ones. This genome's genes are matched to them by orthology.
Class: Metabolism > Metabolism of cofactors and vitamins

Reactions:
* Thiamin monophosphate => Thiamine. Thiamin monophosphate + H2O <=> Thiamine + Orthophosphate (R02135, EC 3.1.3.1, 3.1.3.2). Catalysed by alkaline phosphatase: 107995720, 107992482, 108001000; low molecular weight phosphotyrosine protein phosphatase: 107996888, 107996890.
* Thiamine => Thiamin diphosphate. ATP + Thiamine <=> AMP + Thiamin diphosphate (R00619, EC 2.7.6.2). Catalysed by thiamine pyrophosphokinase: 107999288.
* Thiamin diphosphate => Thiamin monophosphate. Thiamin diphosphate + H2O <=> Thiamin monophosphate + Orthophosphate (R00615, EC 3.6.1.15). Catalysed by nucleoside-triphosphatase: 107997873.
* Thiamin diphosphate => Thiamin triphosphate. Thiamin diphosphate + ADP <=> Thiamin triphosphate + AMP (R11319, EC 2.7.4.3). Catalysed by adenylate kinase: 107993832, 107997111, Ak2 (107999988).
* [Enzyme]-cysteine + L-Cysteine => [Enzyme]-S-sulfanylcysteine. [Enzyme]-cysteine + L-Cysteine <=> [Enzyme]-S-sulfanylcysteine + L-Alanine (R07460, EC 2.8.1.7). Catalysed by cysteine desulfurase: Nfs1 (108000208).
